Pbiforme (Penicillium-GEMs): Reactions with no subsystem (part 6 of 12)
Organism: Penicillium biforme
2447 reactions and 1751 genes.

reaction | equation | compartment | EC | gene rule | PMID
RXN3O__73: no name RXN3O-73 | 3-HEXAPRENYL-4-HYDROXY-5-METHOXYBENZOATE_CCO-CYTOSOL => 2-HEXAPRENYL-6-METHOXYPHENOL_CCO-CYTOSOL + CO2 | CCO-CYTOSOL | - | unknown gene | -
RXN3O__12: no name RXN3O-12 | 2-HEXAPRENYL-6-METHOXYPHENOL_CCO-CYTOSOL + oxygen => 2-HEXAPRENYL-6-METHOXY-14-BENZOQUINOL_CCO-CYTOSOL + H2O | CCO-CYTOSOL | - | unknown gene | -
RXN3O__54: no name RXN3O-54 | 2-HEXAPRENYL-6-METHOXY-14-BENZOQUINOL_CCO-CYTOSOL + S-adenosyl-L-methionine => 2-HEXAPRENYL-3-METHYL-6-METHOXY-14-BENZ_CCO-CYTOSOL + S-adenosyl-L-homocysteine | CCO-CYTOSOL | - | unknown gene | -
RXN3O__75: no name ENZRXN-14642 | 2-HEXAPRENYL-3-METHYL-6-METHOXY-14-BENZ_CCO-CYTOSOL + NADPH + oxygen => 2-HEXAPRENYL-3-METHYL-5-HYDROXY-6-METHOX_CCO-CYTOSOL + NADP+ + H2O | CCO-CYTOSOL | - | PbifFM169S084-1g11218 | -
RXN3O__102: 3-demethylubiquinol-6 3-O-methyltransferase | 2-HEXAPRENYL-3-METHYL-5-HYDROXY-6-METHOX_CCO-CYTOSOL + S-adenosyl-L-methionine => S-adenosyl-L-homocysteine + H+ + UBIQUINOL-30_CCO-CYTOSOL | CCO-CYTOSOL | - | PbifFM169S006-3g02012 | -
RXN__14048: no name ENZRXN-8804 | L-cystathionine => (2Z)-2-aminobut-2-enoate + L-cysteine + H+ | CCO-CYTOSOL | - | PbifFM169S034-2g07200 | -
CYSTEINE____TRNA__LIGASE__RXN: no name CYSS-ENZRXN | ATP + L-cysteine + a tRNAcys => AMP + an L-cysteinyl-[tRNAcys] + diphosphate | CCO-CYTOSOL | - | PbifFM169S116-2g12460 | -
CYSTEINE__DIOXYGENASE__RXN: no name ENZRXN66-1041 | L-cysteine + oxygen => 3-sulfinoalanine + H+ | CCO-CYTOSOL | - | PbifFM169S022-1g05523 | -
RXN0__279: no name ENZRXN0-7643 | 3-sulfinoalanine + H2O => L-alanine + H+ + sulfite | CCO-CYTOSOL | - | PbifFM169S034-2g07252 | -
RXN__17157: no name ENZRXN-24318 | 4 ATP + 2 L-cysteine + 2 quinoxaline-2-carboxyl-D-seryl-L-alanyl-[non-ribosomal peptide synthase] + 4 S-adenosyl-L-methionine + 2 L-valine => 4 S-adenosyl-L-homocysteine + 4 AMP + triostin A dithiol + 2 a non-ribosomal peptide synthase + 4 diphosphate + 8 H+ | CCO-CYTOSOL | - | PbifFM169S017-4g04783 | -
r0590: sulfhydryl oxidase (Sox) | 2 L-cysteine + oxygen => L-cystine + hydrogen peroxide | CCO-CYTOSOL | - | PbifFM169S015-1g04338 | -
RXN__17173: no name ENZRXN-24337 | 4 ATP + 4 L-cysteine + 2 3-hydroxyquinaldyl-D-cysteinyl-glycyl-[non-ribosomal peptide synthase] + 4 S-adenosyl-L-methionine => 4 S-adenosyl-L-homocysteine + 4 AMP + S-demethyl-thiocoraline dithiol + 2 a non-ribosomal peptide synthase + 4 diphosphate + 8 H+ | CCO-CYTOSOL | - | PbifFM169S017-4g04783 | -
O__ACETYLHOMOSERINE__THIOL__LYASE__RXN: no name ENZRXN-21248 | O-acetyl-L-homoserine + methanethiol => acetate + L-methionine + H+ | CCO-CYTOSOL | - | PbifFM169S113-1g12350 | -
DEOXYHYPUSINE__MONOOXYGENASE__RXN: no name ENZRXN-14895 | an [eIF5A-precursor]-deoxyhypusine + a reduced electron acceptor + oxygen => an oxidized electron acceptor + an [eIF5A]-hypusine + H2O | CCO-CYTOSOL | - | PbifFM169S058-2g09511 | -
RXN__12957: no name RXN-12957 | an oxidized electron acceptor + glutaryl-CoA <=> a reduced electron acceptor + (E)-glutaconyl-CoA | CCO-CYTOSOL | - | PbifFM169S085-1g11269 or PbifFM169S090-1g11507 | -
RXN__13553: no name ENZRXN-20646 | dihydrogeodin + a reduced electron acceptor + oxygen + 2 H+ => an oxidized electron acceptor + geodin + 2 H2O | CCO-CYTOSOL | - | PbifFM169S018-1g04879 | -
RXN__14873: no name ENZRXN-22107 | an oxidized electron acceptor + dihydropapaverine => papaverine + a reduced electron acceptor | CCO-CYTOSOL | - | PbifFM169S056-1g09346 or PbifFM169S057-1g09433 or PbifFM169S088-1g11401 | -
RXN__13445: no name RXN-13445 | (2E,7Z,10Z,13Z,16Z,19Z)-docosahexaenoyl-CoA + a reduced electron acceptor => an oxidized electron acceptor + docosapentaenoyl-CoA | CCO-CYTOSOL | - | PbifFM169S029-1g06582 | -
RXN__14872: no name ENZRXN-22105 | an oxidized electron acceptor + (S)-tetrahydropapaverine => dihydropapaverine + a reduced electron acceptor + H+ | CCO-CYTOSOL | - | PbifFM169S056-1g09346 or PbifFM169S057-1g09433 or PbifFM169S088-1g11401 | -
RXN__15001: 2-naphthoyl-coenzyme A reductase | 2-naphthoyl-CoA + a reduced electron acceptor => an oxidized electron acceptor + 5,6-dihydro-2-naphthoyl-CoA | CCO-CYTOSOL | - | PbifFM169S074-1g10634 | -
SORBOSE__DEHYDROGENASE__RXN: no name SORBOSE-DEHYDROGENASE-RXN | an oxidized electron acceptor + keto-L-sorbose <=> 5-dehydro-D-fructose + a reduced electron acceptor | CCO-CYTOSOL | - | PbifFM169S019-3g05059 | -
SORBOSE__5__DEHYDROGENASE__NADP+__RXN: no name SORBOSE-5-DEHYDROGENASE-NADP+-RXN | keto-L-sorbose + NADP+ <=> 5-dehydro-D-fructose + NADPH + H+ | CCO-CYTOSOL | - | PbifFM169S017-3g04732 | -
RXN__13260: no name ENZRXN-20234 | a reduced electron acceptor + a long-chain acyl-[acyl-carrier protein] + malonyl-CoA + H+ => a holo-[acyl-carrier protein] + an oxidized electron acceptor + 2 CO2 + CoA + a terminal olefin | CCO-CYTOSOL | - | PbifFM169S011-2g03440 | -
RXN__11915: no name ENZRXN-18447 | an oxidized electron acceptor + citronellyll-CoA => cis-geranyl-CoA + a reduced electron acceptor | CCO-CYTOSOL | - | PbifFM169S014-1g04039 or PbifFM169S085-1g11269 or PbifFM169S106-1g12142 | -
RXN__8214: no name ENZRXN-13030 | echinenone + a reduced electron acceptor + oxygen => an oxidized electron acceptor + 3-hydroxyechinenone + H2O | CCO-CYTOSOL | - | PbifFM169S037-1g07529 or PbifFM169S203-1g14205 | -
RXN__16822: no name ENZRXN-23989 | an oxidized electron acceptor + GTP + a 5,10-methylene-tetrahydrofolate + taurine + H2O + a uridine in tRNA <=> a 7,8-dihydrofolate + a reduced electron acceptor + GDP + 2 H+ + phosphate + a 5-taurinomethyluridine in tRNA | CCO-CYTOSOL | - | PbifFM169S066-1g10111 and PbifFM169S115-1g12416 | -
SELENOCYSTEINE__LYASE__RXN: no name ENZRXN0-256 | a reduced electron acceptor + L-selenocysteine => an oxidized electron acceptor + L-alanine + 2 H+ + selenide | CCO-CYTOSOL | - | PbifFM169S034-2g07252 | -
RXN__16088: no name ENZRXN-23362 | andilesin D + a reduced electron acceptor => an oxidized electron acceptor + andilesin A | CCO-CYTOSOL | - | PbifFM169S049-1g08815 | -
RXN__16080: no name ENZRXN-23351 | farnesyl-5,7-dihydroxy-4,6-dimethylphthalide + a reduced electron acceptor + oxygen => an oxidized electron acceptor + epoxyfarnesyl-5,7-dihydroxy-4,6-dimethylphthalide + H2O | CCO-CYTOSOL | - | PbifFM169S067-1g10189 | -
RXN__16083: no name ENZRXN-23352 | epoxyfarnesyl-5,7-dihydroxy-4,6-dimethylphthalide => preandiloid A | CCO-CYTOSOL | - | PbifFM169S067-1g10188 | -
RXN__16073: no name ENZRXN-23347 | 3,5-dimethylorsellinate + a reduced electron acceptor + oxygen => an oxidized electron acceptor + 4,6-dihydroxy-2-(hydroxymethyl)-3,5-dimethylbenzoate + H2O | CCO-CYTOSOL | - | PbifFM169S027-1g06270 | -
RXN__16074: no name ENZRXN-23348 | 4,6-dihydroxy-2-(hydroxymethyl)-3,5-dimethylbenzoate + H+ => 5,7-dihydroxy-4,6-dimethylphthalide + H2O | CCO-CYTOSOL | - | PbifFM169S027-1g06270 | -
RXN__16078: no name ENZRXN-23350 | 5,7-dihydroxy-4,6-dimethylphthalide + (2E,6E)-farnesyl diphosphate => farnesyl-5,7-dihydroxy-4,6-dimethylphthalide + diphosphate | CCO-CYTOSOL | - | PbifFM169S067-1g10190 | -
RXN__8340: no name ENZRXN-19417 | a reduced electron acceptor + GTP + S-adenosyl-L-methionine => an oxidized electron acceptor + 5'-deoxyadenosine + (8S)-3',8-cyclo-7,8-dihydroguanosine 5'-triphosphate + L-methionine + H+ | CCO-CYTOSOL | - | PbifFM169S040-1g07912 or PbifFM169S160-1g13553 | -
PROGESTERONE__MONOOXYGENASE__RXN: no name PROGESTERONE-MONOOXYGENASE-RXN | a reduced electron acceptor + oxygen + progesterone => an oxidized electron acceptor + testosterone acetate + H2O | CCO-CYTOSOL | - | PbifFM169S004-4g01528 | -
RXN__8215: no name ENZRXN-13032 | 3-hydroxyechinenone + oxygen => adonirubin + H2O | CCO-CYTOSOL | - | PbifFM169S037-1g07529 or PbifFM169S203-1g14205 | -
BENZOYLFORMATE__DECARBOXYLASE__RXN: no name ENZRXN-2565 | phenylglyoxylate + H+ => benzaldehyde + CO2 | CCO-CYTOSOL | - | PbifFM169S049-1g08860 or PbifFM169S129-1g12868 or PbifFM169S173-2g13767 | -
RXN__8342: no name ENZRXN-13278 | cyclic pyranopterin phosphate + 2 a thiocarboxylated + H2O => molybdopterin + 2 a small subunit of molybdopterin synthase + 4 H+ | CCO-CYTOSOL | - | PbifFM169S030-1g06659 | -
RXN__8344: no name ENZRXN-15058 | ATP + molybdopterin + H+ => molybdopterin adenine dinucleotide + diphosphate | CCO-CYTOSOL | - | PbifFM169S007-3g02379 | -
RXN__8348: no name ENZRXN-19289 | molybdate + molybdopterin adenine dinucleotide + H+ => AMP + MoO2-molybdopterin cofactor + H2O | CCO-CYTOSOL | - | PbifFM169S007-3g02379 | -
RXN__12148: no name ENZRXN-18715 | NADPH + H+ + sulfoacetaldehyde => isethionate + NADP+ | CCO-CYTOSOL | - | PbifFM169S002-3g00879 | -
RXN__13418: no name ENZRXN-20418 | isethionate + FMNH2 + oxygen => FMN + glycolaldehyde + 2 H+ + sulfite + H2O | CCO-CYTOSOL | - | PbifFM169S071-1g10472 | -
RXN__17510: no name RXN-17510 | methylglyoxal + oxygen + H2O => hydrogen peroxide + H+ + pyruvate | CCO-CYTOSOL | - | - | -
r0255: NAD-dependent alcohol dehydrogenase | D-glyceraldehyde + NADH => glycerol + NAD+ | CCO-CYTOSOL | - | PbifFM169S040-1g07944 or PbifFM169S055-1g09303 | -
GLYCEROL__2__DEHYDROGENASE__NADP+__RXN: no name GLYCEROL-2-DEHYDROGENASE-NADP+-RXN | glycerol + NADP+ <=> dihydroxyacetone + NADPH + H+ | CCO-CYTOSOL | - | PbifFM169S061-2g09796 | -
GLYCDEH__RXN: no name ENZRXN-4641 | glycerol + NAD+ => dihydroxyacetone + NADH + H+ | CCO-CYTOSOL | - | PbifFM169S071-1g10464 or PbifFM169S071-1g10465 | -
r0257: ATP:glycerol 3-phosphotransferase | ATP + glycerol => ADP + sn-glycerol 3-phosphate | CCO-CYTOSOL | - | PbifFM169S006-4g02098 or PbifFM169S050-1g08909 | -
r0254: alcohol oxidase | glycerol + oxygen => dihydroxyacetone + hydrogen peroxide | CCO-CYTOSOL | - | PbifFM169S037-1g07645 | -
RXN__10807: phosphatidylglycerol phospholipase C activity | an L-1-phosphatidyl-sn-glycerol + H2O => a 1,2-diacyl-sn-glycerol + sn-glycerol 3-phosphate + H+ | CCO-CYTOSOL | - | PbifFM169S041-1g08100 | -
RXN__1623: no name ENZRXN66-2504 | a 1-acyl-sn-glycerol 3-phosphate + a long-chain acyl-CoA => CoA + a 1,2-diacyl-sn-glycerol 3-phosphate | CCO-CYTOSOL | - | - | -
PHOSCHOL__RXN: no name ENZRXN-1790 | a phosphatidylcholine + H2O => choline + a 1,2-diacyl-sn-glycerol 3-phosphate + H+ | CCO-CYTOSOL | - | PbifFM169S020-1g05305 | -
r0313: lysophospholipase/phospholipase B | a phosphatidylcholine => 2 a fatty acid + sn-glycero-3-phosphocholine | CCO-CYTOSOL | - | PbifFM169S022-1g05604 | -
RXN__11634: no name RXN-11634 | an adenine1779/adenine1780 in 18S rRNA + 4 S-adenosyl-L-methionine => an N6-dimethyladenine1779/N6-dimethyladenine1780 in 18S rRNA + 4 S-adenosyl-L-homocysteine + 4 H+ | CCO-CYTOSOL | - | PbifFM169S031-1g06821 | -
RXN__15844: no name ENZRXN3O-11522 | a cytosine2278 in 25S rRNA + S-adenosyl-L-methionine => a 5-methylcytosine2278 in 25S rRNA + S-adenosyl-L-homocysteine + H+ | CCO-CYTOSOL | - | PbifFM169S070-1g10404 | -
RXN__16923: no name ENZRXN-24089 | nor-rubrofusarin + S-adenosyl-L-methionine => S-adenosyl-L-homocysteine + rubrofusarin + H+ | CCO-CYTOSOL | - | PbifFM169S014-1g04166 | -
r0491: biotin synthase | dethiobiotin + S0 + 2 S-adenosyl-L-methionine => biotin + 2 2'-deoxyadenosine + 2 L-methionine | CCO-CYTOSOL | - | PbifFM169S040-1g07906 or PbifFM169S040-1g07912 or PbifFM169S040-1g07913 or PbifFM169S160-1g13553 | -
BIOTINLIG__RXN: no name ENZRXN-19550 | ATP + a [biotin-carboxyl-carrier protein monomer] + biotin => AMP + a biotinylated [BCCP monomer] + diphosphate + H+ | CCO-CYTOSOL | - | PbifFM169S024-1g05953 | -
r0486: biotin synthase | biotin <=> dethiobiotin + S0 | CCO-CYTOSOL | - | PbifFM169S010-5g03314 | -
2.8.1.6__RXN: no name ENZRXN-1121 | dethiobiotin + 2 a reduced [2Fe-2S] ferredoxin + 2 S-adenosyl-L-methionine + a sulfurated => biotin + 2 5'-deoxyadenosine + 2 L-methionine + 2 an oxidized [2Fe-2S] ferredoxin + an unsulfurated | CCO-CYTOSOL | - | PbifFM169S010-5g03314 | -
R164__RXN: no name R164-RXN | 3 S0 + 3 H2O => 2 hydrogen sulfide + 2 H+ + sulfite | CCO-CYTOSOL | - | PbifFM169S012-3g03775 | -
DEOXYADENOSINE__KINASE__RXN: no name ENZRXN-21345 | ATP + 2'-deoxyadenosine => ADP + dAMP + H+ | CCO-CYTOSOL | - | - | -
ADDALT__RXN: no name ADDALT-ENZRXN | 2'-deoxyadenosine + H+ + H2O => ammonium + 2'-deoxyinosine | CCO-CYTOSOL | - | PbifFM169S078-2g10873 | -
RXN__11757: no name RXN-11757 | a 3,4-dihydroxy-5-all-trans-polyprenylbenzoate + S-adenosyl-L-methionine => a 3-methoxy-4-hydroxy-5-all-trans-polyprenylbenzoate + S-adenosyl-L-homocysteine + H+ | CCO-CYTOSOL | - | PbifFM169S006-3g02012 | -
RXN__12376: no name ENZRXN-19193 | S-adenosyl-L-methionine + an N2-methylguanine26 in tRNA => S-adenosyl-L-homocysteine + H+ + an N2dimethylguanine26 in tRNA | CCO-CYTOSOL | - | PbifFM169S005-1g01753 | -
CARNOSINE__N__METHYLTRANSFERASE__RXN: no name CARNOSINE-N-METHYLTRANSFERASE-RXN | carnosine + S-adenosyl-L-methionine => S-adenosyl-L-homocysteine + anserine + H+ | CCO-CYTOSOL | - | PbifFM169S019-1g05001 | -
RXN__15846: no name ENZRXN3O-11524 | a uracil2634 in 25S rRNA + S-adenosyl-L-methionine => an N3-methyluracil2634 in 25S rRNA + S-adenosyl-L-homocysteine + H+ | CCO-CYTOSOL | - | PbifFM169S009-1g02896 | -
RXN__16887: no name ENZRXN-24059 | 6-hydroxy-norbikaverin + S-adenosyl-L-methionine => S-adenosyl-L-homocysteine + norbikaverin | CCO-CYTOSOL | - | PbifFM169S054-1g09234 | -
RXN__16888: no name ENZRXN-24060 | norbikaverin + S-adenosyl-L-methionine => S-adenosyl-L-homocysteine + bikaverin | CCO-CYTOSOL | - | PbifFM169S054-1g09234 | -
RXN__11581: no name RXN-11581 | a guanosine2922 in 27S pre-rRNA + S-adenosyl-L-methionine => a 2-O-methylguanosine2922 in 27S pre-rRNA + S-adenosyl-L-homocysteine + H+ | CCO-CYTOSOL | - | PbifFM169S002-1g00720 | -
RXN__12368: no name ENZRXN-19188 | S-adenosyl-L-methionine + a uridine44 in tRNAser => a 2'-O-methyluridine44 in tRNAser + S-adenosyl-L-homocysteine + H+ | CCO-CYTOSOL | - | PbifFM169S202-1g14191 | -
RXN__15842: no name ENZRXN3O-11520 | a guanine1575 in 18S tRNA + S-adenosyl-L-methionine => S-adenosyl-L-homocysteine + an N7-methylguanine1575 in 18S rRNA | CCO-CYTOSOL | - | PbifFM169S005-1g01788 | -
RXN__14549: no name RXN-14549 | adenine2142 in 25S rRNA + S-adenosyl-L-methionine => N1-methyladenine2142 in 25S rRNA + S-adenosyl-L-homocysteine + H+ | CCO-CYTOSOL | - | PbifFM169S009-1g02911 | -
2.1.1.143__RXN: no name ENZRXN-5763 | 24-methylenelophenol + S-adenosyl-L-methionine => S-adenosyl-L-homocysteine + 24-ethylidenelophenol + H+ | CCO-CYTOSOL | - | PbifFM169S032-1g07031 | -
2.3.1.161__RXN: no name ENZRXN-22974 | lovastatin nonaketide synthase + 9 malonyl-CoA + 11 NADPH + 19 H+ + S-adenosyl-L-methionine => S-adenosyl-L-homocysteine + 9 CO2 + 9 CoA + dihydromonacolin L-[lovastatin nonaketide synthase] + 11 NADP+ + 6 H2O | CCO-CYTOSOL | - | (PbifFM169S056-1g09366 or PbifFM169S180-1g13879 or PbifFM169S143-1g13205 or PbifFM169S011-2g03440 or PbifFM169S090-1g11513 or PbifFM169S014-1g04194) and (PbifFM169S180-1g13880 or PbifFM169S045-2g08454 or PbifFM169S056-1g09369 or PbifFM169S001-1g00155 or PbifFM169S025-1g06075 or PbifFM169S078-1g10847 or PbifFM169S064-2g09989 or PbifFM169S021-1g05346 or PbifFM169S042-2g08183 or PbifFM169S017-4g04785 or PbifFM169S030-1g06703 or PbifFM169S090-1g11511 or PbifFM169S036-1g07447 or PbifFM169S006-3g02034) | -
RXN0__2441: no name ENZRXN0-3461 | trans-aconitate + S-adenosyl-L-methionine => S-adenosyl-L-homocysteine + (E)-3-(methoxycarbonyl)pent-2-enedioate | CCO-CYTOSOL | - | PbifFM169S005-1g01570 | -
RXN__13226: no name ENZRXN-20208 | an N-terminal-PPK-[protein] + 2 S-adenosyl-L-methionine => 2 S-adenosyl-L-homocysteine + an N terminal N,N-dimethyl-PPK-[protein] + 2 H+ | CCO-CYTOSOL | - | PbifFM169S007-2g02284 or PbifFM169S252-1g14600 | -
RXN6666__7: no name ENZRXN6666-4125 | dopamine + S-adenosyl-L-methionine => S-adenosyl-L-homocysteine + 3-methoxytyramine + H+ | CCO-CYTOSOL | - | PbifFM169S004-3g01459 or PbifFM169S053-2g09162 | -
RXN__13754: no name RXN-13754 | C30 botryococcene + 2 S-adenosyl-L-methionine => 2 S-adenosyl-L-homocysteine + 3,20-dimethyl-1,2,21,22-tetradehydro-2,3,20,21-tetrahydrobotryococcene + 2 H+ | CCO-CYTOSOL | - | PbifFM169S032-1g07031 | -
TRNA__URACIL__5____METHYLTRANSFERASE__RXN: no name ENZRXN0-1584 | S-adenosyl-L-methionine + a uracil54 in tRNA => S-adenosyl-L-homocysteine + H+ + a 5-methyluracil54 in tRNA | CCO-CYTOSOL | - | PbifFM169S002-1g00818 | -
RXN__10870: no name ENZRXN-16903 | L-dopa + S-adenosyl-L-methionine => S-adenosyl-L-homocysteine + 3-O-methyldopa + H+ | CCO-CYTOSOL | - | PbifFM169S004-3g01459 or PbifFM169S053-2g09162 | -
RXN__11580: no name RXN-11580 | a uridine2791 in 21S rRNA + S-adenosyl-L-methionine => a 2'-O-methyluridine2791 in 21S rRNA + S-adenosyl-L-homocysteine + H+ | CCO-CYTOSOL | - | PbifFM169S175-1g13808 | -
4.4.1.14__RXN: no name ENZRXN-16861 | S-adenosyl-L-methionine => S-methyl-5'-thioadenosine + 1-aminocyclopropane-1-carboxylate + H+ | CCO-CYTOSOL | - | PbifFM169S002-1g00834 | -
4.1.99.4__RXN: no name _4.1.99.4-RXN | 1-aminocyclopropane-1-carboxylate + H2O => 2-oxobutanoate + ammonium | CCO-CYTOSOL | - | PbifFM169S041-1g08090 | -
2.1.1.136__RXN: no name _2.1.1.136-RXN | S-adenosyl-L-methionine + 2,4,6-trichlorophenol => S-adenosyl-L-homocysteine + trichloroanisole | CCO-CYTOSOL | - | PbifFM169S054-1g09234 | -
RXN__16694: no name ENZRXN-23880 | trichosetin + S-adenosyl-L-methionine => S-adenosyl-L-homocysteine + equisetin + H+ | CCO-CYTOSOL | - | PbifFM169S056-1g09365 | -
RXN__11866: no name ENZRXN0-6243 | a cytidine 32 in tRNA + S-adenosyl-L-methionine => a 2'-O-methylcytidine32 in tRNA + S-adenosyl-L-homocysteine + H+ | CCO-CYTOSOL | - | PbifFM169S085-1g11273 | -
RXN__14959: no name ENZRXN-22146 | 2 a reduced [2Fe-2S] ferredoxin + 2 S-adenosyl-L-methionine + 2 a sulfurated + a [2-oxoglutarate-dehydrogenase E2 protein] N6-octanoyl-L-lysine => 2 5'-deoxyadenosine + 2 L-methionine + 2 an oxidized [2Fe-2S] ferredoxin + a [2-oxoglutarate dehydrogenase E2 protein] N6-lipoyl-L-lysine + 2 an unsulfurated | CCO-CYTOSOL | - | PbifFM169S033-1g07144 | -
RXN__12377: no name ENZRXN-19194 | a guanine26 in tRNA + 2 S-adenosyl-L-methionine => 2 S-adenosyl-L-homocysteine + 2 H+ + an N2dimethylguanine26 in tRNA | CCO-CYTOSOL | - | PbifFM169S005-1g01753 | -
RXN__9500: no name ENZRXN-15081 | dihydrodemethylsterigmatocystin + S-adenosyl-L-methionine => S-adenosyl-L-homocysteine + dihydrosterigmatocystin + H+ | CCO-CYTOSOL | - | PbifFM169S022-1g05626 | -
RXN__14550: no name RXN-14550 | adenine645 in 25S rRNA + S-adenosyl-L-methionine => N1-methyladenine645 in 25S rRNA + S-adenosyl-L-homocysteine + H+ | CCO-CYTOSOL | - | PbifFM169S125-1g12767 | -
RXN__13327: no name RXN-13327 | an 18S rRNA pseudouridine1191 + S-adenosyl-L-methionine => an 18S rRNA N1-methylpseudouridine1191 + S-adenosyl-L-homocysteine + H+ | CCO-CYTOSOL | - | PbifFM169S020-1g05263 | -
TRNA__GUANINE__N7____METHYLTRANSFERASE__RXN: no name ENZRXN0-2922 | a guanine46 in tRNA + S-adenosyl-L-methionine => S-adenosyl-L-homocysteine + an N7-methylguanine46 in tRNA | CCO-CYTOSOL | - | PbifFM169S061-1g09727 | -
RXN__12459: no name ENZRXN-19312 | a guanine9 in tRNA + S-adenosyl-L-methionine => S-adenosyl-L-homocysteine + H+ + an N1-methylguanine9 in tRNA | CCO-CYTOSOL | - | PbifFM169S033-1g07081 | -
RXN__14950: no name ENZRXN-22144 | a [glycine-cleavage complex H protein] N6-octanoyl-L-lysine + 2 a reduced [2Fe-2S] ferredoxin + 2 S-adenosyl-L-methionine + 2 a sulfurated => 2 5'-deoxyadenosine + 2 L-methionine + 2 an oxidized [2Fe-2S] ferredoxin + a [glycine-cleavage complex H protein] N6-lipoyl-L-lysine + 2 an unsulfurated | CCO-CYTOSOL | - | PbifFM169S033-1g07144 | -
RXN__12375: no name ENZRXN-19195 | a guanine26 in tRNA + S-adenosyl-L-methionine => S-adenosyl-L-homocysteine + H+ + an N2-methylguanine26 in tRNA | CCO-CYTOSOL | - | PbifFM169S005-1g01753 | -
RXN__11758: no name RXN-11758 | a demethylated ubiquinol + S-adenosyl-L-methionine => S-adenosyl-L-homocysteine + H+ + an ubiquinol | CCO-CYTOSOL | - | PbifFM169S006-3g02012 | -
DNA__CYTOSINE__5____METHYLTRANSFERASE__RXN: no name ENZRXN0-2081 | a cytosine in DNA + S-adenosyl-L-methionine => a 5-methylcytosine in DNA + S-adenosyl-L-homocysteine + H+ | CCO-CYTOSOL | - | PbifFM169S010-5g03329 | -
RXN__13282: botryococcene c-methyltransferase | C30 botryococcene + S-adenosyl-L-methionine => S-adenosyl-L-homocysteine + showacene + H+ | CCO-CYTOSOL | - | PbifFM169S032-1g07031 | -
RXN__13283: showacene c-methyltransferase | showacene + S-adenosyl-L-methionine => S-adenosyl-L-homocysteine + 3,20-dimethyl-1,2,21,22-tetradehydro-2,3,20,21-tetrahydrobotryococcene + H+ | CCO-CYTOSOL | - | PbifFM169S032-1g07031 | -
r0511: ubiquinone biosynthesis methyltransferase | 6-methoxy-2-all-trans-octaprenyl-1,4-benzoquinone + S-adenosyl-L-methionine => S-adenosyl-L-homocysteine + 3-methyl-6-methoxy-2-octaprenyl-1,4-benzoquinone | CCO-CYTOSOL | - | PbifFM169S240-1g14526 | -
r0512: 2-octaprenyl-3-methyl-6-methoxy-1,4-benzoquinol hydroxylase | 3-methyl-6-methoxy-2-octaprenyl-1,4-benzoquinone + NADPH + oxygen => NADP+ + 3-demethylubiquinol-8 + H2O | CCO-CYTOSOL | - | PbifFM169S084-1g11218 | -
RXN__9281: nonaprenyldihydroxybenzoate methyltransferase | 3,4-dihydroxy-5-all-trans-nonaprenylbenzoate + S-adenosyl-L-methionine => S-adenosyl-L-homocysteine + 3-methoxy-4-hydroxy-5-all-trans-nonaprenylbenzoate + H+ | CCO-CYTOSOL | - | PbifFM169S006-3g02012 | -
DETHIOBIOTIN__SYN__RXN: no name DETHIOBIOTIN-SYN-ENZRXN | ATP + CO2 + 7,8-diaminopelargonate => ADP + dethiobiotin + 3 H+ + phosphate | CCO-CYTOSOL | - | - | -
DAPASYN__RXN: no name ENZRXN-8787 | 8-amino-7-oxononanoate + S-adenosyl-L-methionine <=> 7,8-diaminopelargonate + S-adenosyl-4-methylthio-2-oxobutanoate | CCO-CYTOSOL | - | PbifFM169S006-3g02044 or PbifFM169S070-1g10374 or PbifFM169S010-5g03320 | -
N6__HYDROXYLYSINE__O__ACETYLTRANSFERASE__RXN: no name ENZRXN-11913 | acetyl-CoA + N6-Hydroxy-L-lysine => CoA + N6-acetyl-N6-hydroxy-L-lysine | CCO-CYTOSOL | - | PbifFM169S063-1g09929 | -
RXN__17860: no name ENZRXN-24940 | acetyl-CoA + an N-terminal L-alanyl-[protein] => CoA + an N-terminal Nalpha-acetyl-L-alanyl-[protein] + H+ | CCO-CYTOSOL | - | PbifFM169S062-1g09807 and PbifFM169S061-1g09763 | -
RXN__17862: no name ENZRXN-24942 | acetyl-CoA + an N-terminal glycyl-[protein] => CoA + an N-terminal Nalpha-acetyl-glycyl-[protein] + H+ | CCO-CYTOSOL | - | PbifFM169S061-1g09763 and PbifFM169S062-1g09807 | -
ACETYL__COA__CARBOXYLTRANSFER__RXN: no name ENZRXN66-2216 | acetyl-CoA + ATP + hydrogencarbonate => ADP + malonyl-CoA + H+ + phosphate | CCO-CYTOSOL | - | PbifFM169S025-1g06042 | -
RXN__13297: no name ENZRXN-20313 | docosanoyl-CoA + malonyl-CoA + H+ => CO2 + CoA + 3-oxo-lignoceroyl-CoA | CCO-CYTOSOL | - | PbifFM169S039-1g07806 | -
RXN__13441: no name ENZRXN-23329 | alpha-linolenoyl-CoA + malonyl-CoA + H+ => CO2 + CoA + 3-oxo-icosatrienoyl-CoA | CCO-CYTOSOL | - | PbifFM169S039-1g07806 | -
RXN__13663: olivetol synthase (tetraketide synthase) | 3,5-dioxodecanoyl-CoA + malonyl-CoA + H+ => CO2 + CoA + 3,5,7-trioxododecanoyl-CoA | CCO-CYTOSOL | - | PbifFM169S008-3g02651 | -
RXN__13665: no name ENZRXN-20822 | 3,5,7-trioxododecanoyl-CoA => CoA + tetraketide pyrone + H+ | CCO-CYTOSOL | - | PbifFM169S008-3g02651 | -
RXN__13666: no name ENZRXN-20815 | 3,5,7-trioxododecanoyl-CoA => CO2 + CoA + olivetol | CCO-CYTOSOL | - | PbifFM169S008-3g02651 | -
RXN__7852: no name RXN-7852 | hexanoyl-CoA + 3 malonyl-CoA + 3 H+ <=> 3 CO2 + 3 CoA + 3,5,7-trioxododecanoyl-CoA | CCO-CYTOSOL | - | PbifFM169S008-3g02651 | -
RXN__9654: no name ENZRXN-15302 | malonyl-CoA + a myristoyl-[acp] + H+ => a 3-oxo-palmitoyl-[acp] + CO2 + CoA | CCO-CYTOSOL | - | PbifFM169S005-1g01756 | -
r0854: 3-oxoacyl-[acyl-carrier-protein] reductase | a 3-oxo-palmitoyl-[acp] + NADPH <=> NADP+ + a (3R)-3-hydroxypalmitoyl-[acp] | CCO-CYTOSOL | - | PbifFM169S005-1g01756 | -
r0855: 3-hydroxypalmitoyl-[acyl-carrier-protein] dehydratase | a (3R)-3-hydroxypalmitoyl-[acp] <=> a trans hexadecenoyl-[acp] + H2O | CCO-CYTOSOL | - | PbifFM169S005-1g01755 | -
r0856: enoyl-ACP reductase | NADP+ + a palmitoyl-[acp] <=> a trans hexadecenoyl-[acp] + NADPH | CCO-CYTOSOL | - | PbifFM169S005-1g01755 | -
RXN__9650: no name ENZRXN-21692 | a hexanoyl-[acyl-carrier-protein] + malonyl-CoA + H+ => a 3-oxo-octanoyl-[acp] + CO2 + CoA | CCO-CYTOSOL | - | PbifFM169S005-1g01756 | -
RXN__15718: no name ENZRXN-22984 | a holo-2-methylbutanoate polyketide synthase + 2 malonyl-CoA + 2 NADPH + 3 H+ + S-adenosyl-L-methionine => (S)-2-methylbutanoyl-[2-methylbutanoate polyketide synthase] + S-adenosyl-L-homocysteine + 2 CO2 + 2 CoA + 2 NADP+ + H2O | CCO-CYTOSOL | - | PbifFM169S001-2g00300 or PbifFM169S004-2g01402 or PbifFM169S094-1g11654 or PbifFM169S108-1g12204 | -
RXN__15694: no name ENZRXN-22979 | (S)-2-methylbutanoyl-[2-methylbutanoate polyketide synthase] + monacolin J acid => lovastatin acid + a holo-2-methylbutanoate polyketide synthase | CCO-CYTOSOL | - | PbifFM169S030-1g06758 or PbifFM169S058-2g09554 | -
RXN__13662: olivetol synthase (triketide synthase) | hexanoyl-CoA + 2 malonyl-CoA + 2 H+ => 2 CO2 + 2 CoA + 3,5-dioxodecanoyl-CoA | CCO-CYTOSOL | - | PbifFM169S008-3g02651 | -
RXN__13664: no name ENZRXN-20821 | 3,5-dioxodecanoyl-CoA => CoA + triketide pyrone + H+ | CCO-CYTOSOL | - | PbifFM169S008-3g02651 | -
RXN__16825: no name ENZRXN-23993 | acetyl-CoA + 3 malonyl-CoA + NADPH + 3 H+ + S-adenosyl-L-methionine => S-adenosyl-L-homocysteine + 3 CO2 + 4 CoA + 3-methylorcinaldehyde + NADP+ + H2O | CCO-CYTOSOL | - | PbifFM169S027-1g06269 | -
GALACTOACETYLTRAN__RXN: no name GALACTOACETYLTRAN-ENZRXN | acetyl-CoA + a beta-D-galactoside <=> a 6-acetyl-beta-D-galactoside + CoA | CCO-CYTOSOL | - | PbifFM169S147-1g13285 | -
RXN__17861: no name ENZRXN-24941 | acetyl-CoA + an N-terminal cysteinyl-[protein] => CoA + an N-terminal Nalpha-acetyl-L-cysteinyl-[protein] + H+ | CCO-CYTOSOL | - | PbifFM169S061-1g09763 and PbifFM169S062-1g09807 | -
RXN0__5418: no name ENZRXN0-6583 | acetyl-CoA + ATP + a cytidine34 in [elongator tRNAmet] + H2O <=> ADP + CoA + an N4-acetylcytidine34 in [elongator tRNAmet] + H+ + phosphate | CCO-CYTOSOL | - | PbifFM169S025-1g06082 | -
HISTONE__ACETYLTRANSFERASE__RXN: no name ENZRXN66-5767 | acetyl-CoA + a [histone]-L-lysine <=> CoA + a [histone]-N6-acetyl-L-lysine + H+ | CCO-CYTOSOL | - | PbifFM169S029-1g06598 or PbifFM169S058-2g09507 | -
RXN__17859: no name ENZRXN-24939 | acetyl-CoA + an N-terminal L-valyl-[protein] => CoA + an N-terminal Nalpha-acetyl-L-valyl-[protein] + H+ | CCO-CYTOSOL | - | PbifFM169S062-1g09807 and PbifFM169S061-1g09763 | -
RXN__15669: aszonalenin N-acetyltransferase | acetyl-CoA + aszonalenin => CoA + acetylaszonalenin | CCO-CYTOSOL | - | PbifFM169S086-1g11278 | -
RXN__16560: no name RXN-16560 | acetyl-CoA + myristoyl-CoA <=> 3-oxo-palmitoyl-CoA + CoA | CCO-CYTOSOL | - | PbifFM169S023-1g05679 or PbifFM169S131-1g12919 | -
2.3.1.155__RXN: no name _2.3.1.155-RXN | 3-oxo-palmitoyl-CoA + CoA => acetyl-CoA + myristoyl-CoA | CCO-CYTOSOL | - | PbifFM169S023-1g05679 or PbifFM169S131-1g12919 | -
RXN__11366: fumigaclavine B acetylase | acetyl-CoA + fumigaclavine B => CoA + fumigaclavine A | CCO-CYTOSOL | - | PbifFM169S085-1g11248 or PbifFM169S086-1g11278 | -
RXN0__1133: no name ENZRXN-2907 | acetyl-CoA + a [pyruvate dehydrogenase E2 protein] N6-dihydrolipoyl-L-lysine => CoA + a [pyruvate dehydrogenase E2 protein] N6-S-acetyldihydrolipoyl-L-lysine | CCO-CYTOSOL | - | PbifFM169S009-1g02798 | -
2.3.1.97__RXN: no name _2.3.1.97-RXN | glycyl-peptide + myristoyl-CoA <=> CoA + N-tetradecanoylglycyl-peptide | CCO-CYTOSOL | - | PbifFM169S012-1g03574 | -
RXN__14395: no name ENZRXN-24287 | 2 an oxidized c-type cytochrome + L-gulono-1,4-lactone => L-ascorbate + 2 a reduced c-type cytochrome + 3 H+ | CCO-CYTOSOL | - | PbifFM169S033-1g07042 or PbifFM169S078-2g10882 | -
r0392: 2apos-deoxyguanosine 5apos-diphosphate:oxidized-thioredoxin 2apos-oxidoreductase | GDP + a reduced thioredoxin => dGDP + an oxidized thioredoxin + H2O | CCO-CYTOSOL | - | PbifFM169S052-2g09038 | -
r0435: ribonucleoside-triphosphate reductase | a reduced thioredoxin + UTP => dUTP + an oxidized thioredoxin + H2O | CCO-CYTOSOL | - | PbifFM169S002-1g00680 | -
CDPKIN__RXN: no name CDPKIN-ENZRXN | ATP + CDP => ADP + CTP | CCO-CYTOSOL | - | PbifFM169S089-1g11457 | -
SPHINGOSINE__N__ACYLTRANSFERASE__RXN: no name SPHINGOSINE-N-ACYLTRANSFERASE-RXN | an acyl-CoA + a sphingoid base <=> CoA + a ceramide + H+ | CCO-CYTOSOL | - | PbifFM169S009-1g03038 or PbifFM169S014-1g04128 | -
ACYL__COA__HYDROLASE__RXN: no name ENZRXN0-6510 | an acyl-CoA + H2O => CoA + a carboxylate + H+ | CCO-CYTOSOL | - | PbifFM169S005-1g01703 | -
STEROL__O__ACYLTRANSFERASE__RXN: no name ENZRXN3O-1496 | an acyl-CoA + cholesterol <=> CoA + a cholesterol ester | CCO-CYTOSOL | - | PbifFM169S038-1g07757 or PbifFM169S060-1g09706 | -
RXN__11341: no name ENZRXN-17659 | 2 a ferrocytochrome b5 + a D-glucosyl-N-acylsphinganine + oxygen + 2 H+ => 2 a ferricytochrome b5 + a D-glucosyl-N-acylsphingosine + 2 H2O | CCO-CYTOSOL | - | PbifFM169S083-1g11129 | -
1.14.19.1__RXN: no name ENZRXN-15266 | 2 a ferrocytochrome b5 + oxygen + 2 H+ + stearoyl-CoA => 2 a ferricytochrome b5 + oleoyl-CoA + 2 H2O | CCO-CYTOSOL | - | PbifFM169S009-1g02825 | -
RXN__9666: no name ENZRXN-15272 | oleoyl-CoA + H2O => CoA + oleate + H+ | CCO-CYTOSOL | - | PbifFM169S005-1g01703 or PbifFM169S019-2g05020 | -
RXN3O__218: no name ENZRXN-21128 | episterol + 2 a ferrocytochrome b5 + oxygen + 2 H+ => ergosta-5,7,24(28)-trien-3beta-ol + 2 a ferricytochrome b5 + 2 H2O | CCO-CYTOSOL | - | PbifFM169S066-1g10150 | -
RXN3O__227: no name ENZRXN3O-233 | ergosta-5,7,24(28)-trien-3beta-ol + NADPH + oxygen + H+ => ergosta-5,7,22,24(28)-tetraen-3-beta-ol + NADP+ + 2 H2O | CCO-CYTOSOL | - | PbifFM169S029-1g06540 or PbifFM169S065-1g10057 | -
1.3.1.71__RXN: no name ENZRXN-5501 | ergosta-5,7,22,24(28)-tetraen-3-beta-ol + NADPH + H+ => ergosterol + NADP+ | CCO-CYTOSOL | - | PbifFM169S006-3g01928 or PbifFM169S023-1g05697 | -
1.14.21.6__RXN: no name ENZRXN66-4101 | lathosterol + 2 a ferrocytochrome b5 + oxygen + 2 H+ => 7-dehydrocholesterol + 2 a ferricytochrome b5 + 2 H2O | CCO-CYTOSOL | - | PbifFM169S053-1g09112 | -
RXN__9669: no name ENZRXN-23451 | 2 a ferrocytochrome b5 + oxygen + a [glycerolipid]-oleate + 2 H+ => 2 a ferricytochrome b5 + a [glycerolipid]-linoleate + 2 H2O | CCO-CYTOSOL | - | PbifFM169S158-2g13528 | -
RXN__9616: no name ENZRXN-15165 | palmitoleoyl-CoA + 2 a ferrocytochrome b5 + oxygen + 2 H+ => (9Z,12Z)-hexadeca-9,12-dienoyl-CoA + 2 a ferricytochrome b5 + 2 H2O | CCO-CYTOSOL | - | PbifFM169S034-2g07223 | -
RXN3O__1380: dihydrospingosine C-4 hydroxylase | D-erythro-sphinganine + 2 a ferrocytochrome b5 + oxygen + 2 H+ => 2 a ferricytochrome b5 + phytosphingosine + H2O | CCO-CYTOSOL | - | PbifFM169S070-1g10379 | -
RXN__16040: no name ENZRXN-23297 | 2 a ferrocytochrome b5 + a [glycerolipid]-gamma-linolenate + oxygen + 2 H+ => a [glycerolipid]-stearidonate + 2 a ferricytochrome b5 + 2 H2O | CCO-CYTOSOL | - | PbifFM169S034-2g07223 | -
RXN3O__178: no name ENZRXN3O-190 | S-adenosyl-L-methionine + zymosterol => S-adenosyl-L-homocysteine + fecosterol + H+ | CCO-CYTOSOL | - | PbifFM169S018-1g04803 or PbifFM169S051-1g08987 | -
RXN3O__203: no name ENZRXN3O-207 | fecosterol => episterol | CCO-CYTOSOL | - | PbifFM169S063-1g09939 | -
r1130: C-4 methyl sterol oxidase | episterol + NADPH + oxygen => ergosta-5,7,24(28)-trien-3beta-ol + NADP+ + 2 H2O | CCO-CYTOSOL | - | PbifFM169S004-2g01416 or PbifFM169S298-2g14846 | -
r1123: C-5 sterol desaturase (ERG3) | episterol + NADPH + oxygen => ergosta-5,7,24(28)-trien-3beta-ol + NADP+ + 2 H2O | CCO-CYTOSOL | - | PbifFM169S053-1g09112 | -
NITRATE__REDUCTASE__NADH__RXN: no name ENZRXN-1302 | NADH + nitrate + H+ => NAD+ + nitrite + H2O | CCO-CYTOSOL | - | PbifFM169S016-3g04469 | -
NITRATE__REDUCTASE__NADPH__RXN: no name ENZRXN-14313 | NADPH + nitrate + H+ => NADP+ + nitrite + H2O | CCO-CYTOSOL | - | PbifFM169S079-1g10901 | -
UREA__CARBOXYLASE__RXN: no name ENZRXN3O-319 | ATP + CO2 + urea + H2O => ADP + urea-1-carboxylate + 2 H+ + phosphate | CCO-CYTOSOL | - | PbifFM169S036-1g07410 | -
ALLOPHANATE__HYDROLASE__RXN: no name ENZRXN3O-933 | urea-1-carboxylate + 3 H+ + H2O => 2 ammonium + 2 CO2 | CCO-CYTOSOL | - | PbifFM169S006-3g01998 | -
CYANAMIDE__HYDRATASE__RXN: no name CYANAMIDE-HYDRATASE-RXN | urea <=> cyanamide + H2O | CCO-CYTOSOL | - | PbifFM169S081-1g11044 | -
UREASE__RXN: no name ENZRXN-1448 | 2 H+ + urea + H2O => 2 ammonium + CO2 | CCO-CYTOSOL | - | PbifFM169S042-2g08171 or PbifFM169S063-1g09873 | -
RXN__16087: no name ENZRXN-23358 | andiconin + NADPH + oxygen + H+ => andilesin D + NADP+ + H2O | CCO-CYTOSOL | - | PbifFM169S010-5g03293 or PbifFM169S040-1g07884 | -
RXN__13476: no name ENZRXN-20490 | chanoclavine-I aldehyde + NADPH + H+ => dihydrochanoclavine-I aldehyde + NADP+ | CCO-CYTOSOL | - | PbifFM169S018-1g04840 or PbifFM169S042-2g08178 or PbifFM169S081-1g11048 or PbifFM169S145-1g13248 | -
RXN0__5114_2: no name ENZRXN66-18789 | 3-phospho-L-serine + H2O => phosphate + L-serine | CCO-CYTOSOL | - | PbifFM169S033-1g07143 | -
r0262: serine C-palmitoyltransferase | L-serine + stearoyl-CoA => CO2 + CoA + 3-dehydrosphinganine (C20) | CCO-CYTOSOL | - | PbifFM169S013-1g03850 or PbifFM169S013-1g03851 | -
RXN__12642: no name ENZRXN-19564 | sphinganine (C20) + NADP+ <=> 3-dehydrosphinganine (C20) + NADPH + H+ | CCO-CYTOSOL | - | PbifFM169S001-2g00323 | -
SERINE____TRNA__LIGASE__RXN: no name ENZRXN-16716 | ATP + L-serine + a tRNAser => AMP + an L-seryl-[tRNAser] + diphosphate | CCO-CYTOSOL | - | PbifFM169S009-1g02930 | -
r0265: serine C-palmitoyltransferase | 10-cis-heptadecenoyl-CoA + L-serine => 3-dehydrosphinganine (C19:1) + CO2 + CoA | CCO-CYTOSOL | - | PbifFM169S013-1g03850 or PbifFM169S013-1g03851 | -
r0266: sphinganine:NADP+ 3-oxidoreductase | 3-dehydrosphinganine (C19:1) + NADPH => sphinganine (C19:1) + NADP+ | CCO-CYTOSOL | - | PbifFM169S001-2g00323 | -
r0282: ceramide synthase | sphinganine (C19:1) + an octadecenoyl-CoA (n-C18:1CoA) => cerebroside 2 + CoA | CCO-CYTOSOL | - | PbifFM169S009-1g03038 | -
r0283: 2-hydroxyacylsphingosine 1-beta-glucosyltransferase | cerebroside 2 + UDP-alpha-D-glucose => glucocerebroside 2 + UDP | CCO-CYTOSOL | - | PbifFM169S119-1g12561 | -
r0280: ceramide synthase | sphinganine (C19:1) + stearoyl-CoA => cerebroside 1 + CoA | CCO-CYTOSOL | - | PbifFM169S009-1g03038 | -
r0281: 2-hydroxyacylsphingosine 1-beta-glucosyltransferase | cerebroside 1 + UDP-alpha-D-glucose => glucocerebroside 1 + UDP | CCO-CYTOSOL | - | PbifFM169S119-1g12561 | -
RXN0__2201: no name ENZRXN0-3062 | NADP+ + L-serine => 2-aminomalonate semialdehyde + NADPH + H+ | CCO-CYTOSOL | - | PbifFM169S002-3g00879 | -
RXN__16693: equisitin synthetase | ATP + 1-[(1S,2R,4aS,6R,8aR)-1,6-dimethyl-2-[(1E)-prop-1-en-1-yl)]-1,2,4a,5,6,7,8,8a-octahydronaphthalen-1-yl]butane-1,3-dioyl-[acp] + L-serine => a holo-[acyl-carrier protein] + AMP + trichosetin + diphosphate + H+ | CCO-CYTOSOL | - | PbifFM169S180-1g13879 | -
4.3.1.17__RXN: no name _4.3.1.17-RXN | L-serine => ammonium + pyruvate | CCO-CYTOSOL | - | PbifFM169S001-2g00243 | -
RXN__16003: no name RXN-16003 | NADP+ + L-serine => CO2 + 2-aminoacetaldehyde + NADPH | CCO-CYTOSOL | - | PbifFM169S002-3g00879 | -
SERINE__C__PALMITOYLTRANSFERASE__RXN: no name ENZRXN3O-1438 | palmitoyl-CoA + H+ + L-serine => CO2 + CoA + 3-dehydrosphinganine | CCO-CYTOSOL | - | PbifFM169S078-1g10853 and PbifFM169S013-1g03851 | -
3__DEHYDROSPHINGANINE__REDUCTASE__RXN: no name ENZRXN-19561 | 3-dehydrosphinganine + NADPH + H+ => D-erythro-sphinganine + NADP+ | CCO-CYTOSOL | - | PbifFM169S001-2g00323 | -
r0272: ceramide synthase | D-erythro-sphinganine + stearoyl-CoA => cerebrin 2 (comp. A) + CoA | CCO-CYTOSOL | - | PbifFM169S009-1g03038 | -
r0261: sphingosine hydroxylase/ syringomycin response protein 2 | D-erythro-sphinganine + NADPH + oxygen => NADP+ + phytosphingosine | CCO-CYTOSOL | - | PbifFM169S070-1g10379 | -
r0273: ceramide synthase | an octadecenoyl-CoA (n-C18:1CoA) + D-erythro-sphinganine => cerebrin 2 (comp. B) + CoA | CCO-CYTOSOL | - | PbifFM169S009-1g03038 | -
HISTIDPHOS__RXN_2: no name ENZRXN0-7740 | L-histidinol-phosphate + H2O => histidinol + phosphate | CCO-CYTOSOL | - | - | -
HISTOLDEHYD__RXN: no name ENZRXN-13381 | histidinol + NAD+ <=> histidinal + NADH + H+ | CCO-CYTOSOL | - | PbifFM169S064-2g09990 | -
HISTALDEHYD__RXN: no name HISTALDEHYD-ENZRXN | histidinal + NAD+ + H2O => L-histidine + NADH + 2 H+ | CCO-CYTOSOL | - | PbifFM169S064-2g09990 | -
HISTIDINE____TRNA__LIGASE__RXN: no name HISS-ENZRXN | ATP + L-histidine + a tRNAhis => AMP + an L-histidyl-[tRNAhis] + diphosphate | CCO-CYTOSOL | - | PbifFM169S013-1g03984 | -
RXN__14438: no name RXN-14438 | L-histidine + S-adenosyl-L-methionine => S-adenosyl-L-homocysteine + Nalpha-methyl-L-histidine + H+ | CCO-CYTOSOL | - | PbifFM169S002-1g00720 | -
RXN__8001: no name RXN-8001 | histidinol + 2 NAD+ + H2O => L-histidine + 2 NADH + 3 H+ | CCO-CYTOSOL | - | PbifFM169S064-2g09990 or PbifFM169S052-3g09064 | -
MALIC__NADP__RXN: no name MALIC-NADP-ENZRXN | (S)-malate + NADP+ => CO2 + NADPH + pyruvate | CCO-CYTOSOL | - | PbifFM169S014-1g04188 or PbifFM169S074-1g10633 | -
1.1.1.39__RXN: no name ENZRXN-23983 | (S)-malate + NAD+ => CO2 + NADH + pyruvate | CCO-CYTOSOL | - | PbifFM169S014-1g04188 | -
RXN__9627: no name ENZRXN-15171 | lauroyl-CoA + H2O => CoA + laurate + H+ | CCO-CYTOSOL | - | PbifFM169S005-1g01703 or PbifFM169S019-2g05020 | -
RXN__16654: no name ENZRXN-23855 | dodecanal + NAD+ + H2O <=> laurate + NADH + 2 H+ | CCO-CYTOSOL | - | PbifFM169S015-1g04379 | -